MapMan bin: RNA biosynthesis > DNA-dependent RNA polymerase (Pol) complexes > Pol I-V shared regulatory components > subunit 9
Species: Trifolium pratense
Database: MapMan bin assignment (PLAZA 5.0)
Identifier: 15.1.6.7
Parent bin: RNA biosynthesis > DNA-dependent RNA polymerase (Pol) complexes > Pol I-V shared regulatory components

Genes assigned to this bin (2):
- TPR.G10905
- TPR.G5757
